beta-Alanine metabolism - Xanthomonas axonopodis Xac29-1
KEGG pathway xao00410
Organism: Xanthomonas axonopodis Xac29-1 (Prokaryotes > Bacteria > other Gammaproteobacteria > Xanthomonas)
Projected from a reference pathway through KEGG orthologs, so not all of it need apply to this organism.
Only part of this genome's gene assignments is listed here.
Class: Metabolism > Metabolism of other amino acids

[Reactions]
Propenoyl-CoA <=> 3-Hydroxypropionyl-CoA. 3-Hydroxypropionyl-CoA <=> Propenoyl-CoA + H2O (R03045, EC 4.2.1.17). Catalysed by 3-hydroxyacyl-CoA dehydrogenase / enoyl-CoA hydratase / 3-hydroxybutyryl-CoA epimerase: XAC29_06645.
3-Oxopropanoate => Acetyl-CoA. 3-Oxopropanoate + CoA + NAD+ <=> Acetyl-CoA + CO2 + NADH + H+ (R00705, EC 1.2.1.18, 1.2.1.27). Catalysed by malonate-semialdehyde dehydrogenase (acetylating) / methylmalonate-semialdehyde dehydrogenase: XAC29_06615.
3-Oxopropanoate => Acetyl-CoA. 3-Oxopropanoate + CoA + NADP+ <=> Acetyl-CoA + CO2 + NADPH + H+ (R00706, EC 1.2.1.18). Catalysed by malonate-semialdehyde dehydrogenase (acetylating) / methylmalonate-semialdehyde dehydrogenase: XAC29_06615.
3-Oxopropanoate <=> beta-Alanine. L-Alanine + 3-Oxopropanoate <=> Pyruvate + beta-Alanine (R00907, EC 2.6.1.18). Catalysed by beta-alanine--pyruvate transaminase: XAC29_12635.
beta-Alanine => Pantothenate. ATP + (R)-Pantoate + beta-Alanine <=> AMP + Diphosphate + Pantothenate (R02473, EC 6.3.2.1). Catalysed by pantoate--beta-alanine ligase: panC (XAC29_08975).
L-Aspartate => beta-Alanine. L-Aspartate <=> beta-Alanine + CO2 (R00489, EC 4.1.1.11). Catalysed by aspartate 1-decarboxylase: XAC29_08980.
3-Aminopropanal => beta-Alanine. 3-Aminopropanal + NAD+ + H2O <=> beta-Alanine + NADH + H+ (R00904, EC 1.2.1.3). Catalysed by aldehyde dehydrogenase (NAD+): XAC29_04490, XAC29_21380.
4-Aminobutyraldehyde => 4-Aminobutanoate. 4-Aminobutyraldehyde + NAD+ + H2O <=> 4-Aminobutanoate + NADH + H+ (R02549, EC 1.2.1.3). Catalysed by aldehyde dehydrogenase (NAD+): XAC29_04490, XAC29_21380.
